Starch and sucrose metabolism in Brucella ovis (strain ATCC 25840 / 63/290 / NCTC 10512)
Subsystem of Path2Models BMID000000141488, a genome-scale metabolic model of Brucella ovis (strain ATCC 25840 / 63/290 / NCTC 10512). It holds 10 reactions and 13 genes.
The model assigns no subsystems; reactions are grouped by the KEGG pathway of their KEGG reaction, so a group may be only a fragment of its pathway. Arrows are two-way because the pipeline did not curate directions.

reaction | equation | compartment | EC | gene rule | PMID
MNXR35757_i: alpha-D-Glucose 6-phosphate ketol-isomerase | beta-D-fructofuranose 6-phosphate(2-) <=> alpha-D-glucose 6-phosphate(2-) | intracellular | 5.3.1.9 | pgi [BOV_0299] or MetaCyc_GH2V_297_MONOMER | -
MNXR34277_i: alpha-D-Glucose 1-phosphate 1,6-phosphomutase | alpha-D-glucose 6-phosphate(2-) <=> alpha-D-glucose 1-phosphate(2-) | intracellular | 5.4.2.10, 5.4.2.2, 5.4.2.5, 5.4.2.6, 5.4.2.8 | BOV_RS00280 [BOV_0058] or MetaCyc_GH2V_57_MONOMER | -
MNXR37123_i: UTP:alpha-D-glucose-1-phosphate uridylyltransferase | H(+) + diphosphate(3-) + UDP-D-glucose(2-) <=> H(+) + UTP (3-) + alpha-D-glucose 1-phosphate(2-) | intracellular | 2.7.7.9 | galU [BOV_A0066] or MetaCyc_GH2V_2161_MONOMER | -
MNXR39729_i: UDP-glucose glucophosphohydrolase | H2O + UDP-D-glucose(2-) <=> 2 H(+) + UMP(2-) + alpha-D-glucose 1-phosphate(2-) | intracellular | 3.6.1.45, 3.6.1.8, 3.6.1.9 | mazG [BOV_1031] | -
MNXR33817_i: CTP:alpha-D-glucose-1-phosphate cytidylyltransferase | H(+) + diphosphate(3-) + CDP-D-glucose(2-) <=> H(+) + CTP(3-) + alpha-D-glucose 1-phosphate(2-) | intracellular | 2.7.7.33 | BOV_RS12295 [BOV_A0382] | -
MNXR14890_i: ATP:alpha-D-glucose 6-phosphotransferase | H(+) + alpha-D-glucose 6-phosphate(2-) + ADP <=> ATP + alpha-D-glucose | intracellular | 2.7.1.1, 2.7.1.2 | BOV_RS15360 [BOV_A0987] | -
MNXR14892_i: alpha-D-Glucose 6-phosphate phosphohydrolase | H2O + alpha-D-glucose 6-phosphate(2-) <=> phosphate + alpha-D-glucose | intracellular | 3.1.3.9 | BOV_RS15360 [BOV_A0987] | -
MNXR24865_i: UDP-glucose:NAD+ 6-oxidoreductase | H2O + UDP-D-glucose(2-) + 2 NAD(+) <=> 3 H(+) + 2 NADH(2-) + UDP-alpha-D-glucuronate(3-) | intracellular | 1.1.1.22 | BOV_RS12755 [BOV_A0476] or MetaCyc_GH2V_2570_MONOMER | -
MNXR35952_i: ATP:D-fructose 6-phosphotransferase | H(+) + ADP + beta-D-fructofuranose 6-phosphate(2-) <=> beta-D-fructofuranose + ATP | intracellular | 2.7.1.1, 2.7.1.4 | BOV_RS00555 [BOV_0112] or MetaCyc_GH2V_111_MONOMER | -
MNXR6562_i: beta-D-Glucose 1-phosphate 1,6-phosphomutase | beta-D-glucose 1-phosphate(2-) <=> beta-D-glucose 6-phosphate(2-) | intracellular | 5.4.2.6 | - | -